# Protein biosynthesis > ribosome biogenesis > rRNA biosynthesis > post-transcriptional rRNA modification > methylation > rRNA adenosine dimethylase (DIM1A)

Organism: Elaeis guineensis
Source: MapMan bin assignment (PLAZA 5.0)

Genes assigned to this bin (1):
- p5.00_sc00019_p0026

Identifier: 17.1.1.2.1.1
Parent bin: Protein biosynthesis > ribosome biogenesis > rRNA biosynthesis > post-transcriptional rRNA modification > methylation
